Organism: Sisymbrium irio
Source: PlantRegMap
Method: promoter motif matches that lie in conserved elements or pass the FunTFBS conservation filter

Targets with a functional binding site (FunTFBS) (23):
676714640, 676717826, 676734676, 676739644, 676739646, 676743664, 676749840, 676752528, 676753178, 676755594, 676758794, 676760788, 676761306, 676761438, 676767226, 676768802, 676769028, 676774080, 676778288, 676780184, 676781148, 676790576, 676791226

Targets with a motif in a conserved element (154):
676748264, 676789946, 676742216, 676759762, 676744186, 676773630, 676780880, 676745202, 676782664, 676727382, 676715012, 676754820, 676737788, 676741396, 676788558, 676717954, 676754178, 676786356, 676736538, 676770680, 676774774, 676753592, 676768920, 676728530, 676758540,
676728376, 676707932, 676755150, 676715056, 676724766, 676753094, 676754474, 676789860, 676724668, 676774946, 676772306, 676750324, 676765758, 676761960, 676730964, 676723438, 676786292, 676780146, 676750274, 676714590, 676727402, 676783428, 676718272, 676789478, 676743964,
676744062, 676755278, 676751406, 676782020, 676774526, 676739544, 676717310, 676721084, 676731382, 676725526, 676772824, 676747652, 676721870, 676730730, 676756752, 676708988, 676731128, 676725402, 676758412, 676760852, 676789708, 676772708, 676736888, 676759406, 676760586,
676782572, 676749760, 676761430, 676730952, 676764034, 676721262, 676745368, 676738164, 676728018, 676722032, 676760636, 676774598, 676773246, 676751058, 676729846, 676727542, 676728408, 676717210, 676750076, 676782678, 676713566, 676722224, 676780362, 676794474, 676732468,
676747092, 676764280, 676774600, 676753516, 676754476, 676746162, 676741420, 676749246, 676789596, 676788214, 676776576, 676750292, 676792098, 676759658, 676751352, 676744230, 676725294, 676770590, 676710808, 676766466, 676736816, 676716596, 676749320, 676732132, 676766892,
676728286, 676730340, 676754710, 676730938, 676784522, 676751758, 676789454, 676759764, 676715222, 676773758, 676711978, 676727606, 676727288, 676719362, 676747026, 676736814, 676772826, 676792602, 676788254, 676729120, 676755970, 676751764, 676750716, 676753142, 676732644,
676754938, 676754402, 676717792, 676763476

Regulon: 676734780 targets
